Organism: Torulaspora globosa. Proteins placed by automatic annotation (unreviewed entries).

Sub-pathway: L-cysteine from L-homocysteine and L-serine
Step 1 of 2: cystathionine beta-synthase (EC 4.2.1.22). Genes: HG536_0D04880 (A0A7G3ZHI0), HG537_0C04950 (A0A7H9HRS9)
  L-homocysteine + L-serine = L,L-cystathionine + H2O [RHEA:10112]

Pathway: L-cysteine biosynthesis (amino-acid biosynthesis) in Torulaspora globosa.
